Fructose and mannose metabolism in Burkholderia multivorans (strain ATCC 17616 / 249)
Subsystem of Path2Models BMID000000142843, a genome-scale metabolic model of Burkholderia multivorans (strain ATCC 17616 / 249). It holds 19 reactions and 29 genes.
The model assigns no subsystems; reactions are grouped by the KEGG pathway of their KEGG reaction, so a group may be only a fragment of its pathway. Arrows are two-way because the pipeline did not curate directions.

- D-fructofuranose 1,6-bisphosphate(4-) <-> D-glyceraldehyde 3-phosphate + glycerone phosphate in the intracellular. D-fructose-1,6-bisphosphate D-glyceraldehyde-3-phosphate-lyase (glycerone-phosphate-forming) (EC 4.1.2.13), encoded by BMULJ_02588 or MetaCyc_GIYO_4488_MONOMER or MetaCyc_GIYO_2586_MONOMER. KEGG R01068, R01070.
- glycerone phosphate <-> D-glyceraldehyde 3-phosphate in the intracellular. D-glyceraldehyde-3-phosphate aldose-ketose-isomerase (EC 5.3.1.1), encoded by BMULJ_02238 or MetaCyc_GIYO_2236_MONOMER. KEGG R01015.
- D-glyceraldehyde + glycerone phosphate <-> D-fructofuranose 1-phosphate(2-) in the intracellular. D-Fructose 1-phosphate D-glyceraldehyde-3-phosphate-lyase (EC 4.1.2.13), encoded by BMULJ_02588 or MetaCyc_GIYO_2586_MONOMER. KEGG R02568.
- H(+) + D-fructofuranose 1,6-bisphosphate(4-) + ADP <-> ATP + D-fructofuranose 1-phosphate(2-) in the intracellular. ATP:D-fructose-1-phosphate 6-phosphotransferase (EC 2.7.1.56), encoded by MetaCyc_GIYO_5646_MONOMER. KEGG R02071.
- (S)-lactaldehyde + glycerone phosphate <-> L-fuculose 1-phosphate(2-) in the intracellular. L-Fuculose-1-phosphate lactaldehyde-lyase (EC 4.1.2.17), encoded by MetaCyc_GIYO_5016_MONOMER. KEGG R02262.
- H(+) + D-fructofuranose 1,6-bisphosphate(4-) + ADP <-> ATP + beta-D-fructofuranose 6-phosphate(2-) in the intracellular. ATP:D-fructose-6-phosphate 1-phosphotransferase (EC 2.7.1.11), encoded by BMULJ_05650 or BMULJ_00860. KEGG R00756, R04779.
- H2O + D-fructofuranose 1,6-bisphosphate(4-) <-> beta-D-fructofuranose 6-phosphate(2-) + phosphate in the intracellular. D-Fructose-1,6-bisphosphate 1-phosphohydrolase (EC 3.1.3.11), encoded by BMULJ_00860 or BMULJ_05650 or MetaCyc_GIYO_860_MONOMER. KEGG R00762, R04780.
- H(+) + ADP + beta-D-fructofuranose 6-phosphate(2-) <-> beta-D-fructofuranose + ATP in the intracellular. ATP:D-fructose 6-phosphotransferase (EC 2.7.1.1, 2.7.1.4), encoded by BMULJ_00264 or BMULJ_01526 or BMULJ_02560. KEGG R00760, R00867.
- H(+) + NADH(2-) + beta-D-fructofuranose <-> D-glucitol + NAD(+) in the intracellular. D-Glucitol:NAD+ 2-oxidoreductase (EC 1.1.1.12, 1.1.1.14, 1.1.1.15, 1.1.1.9), encoded by BMULJ_04732. KEGG R00875.
- H(+) + NADH(2-) + beta-D-fructofuranose <-> D-mannitol + NAD(+) in the intracellular. D-Mannitol:NAD+ 2-oxidoreductase (EC 1.1.1.11, 1.1.1.67), encoded by BMULJ_02548. KEGG R00868.
- D-glucitol + FAD <-> FADH2 + L-sorbopyranose in the intracellular. D-Sorbitol:(acceptor) 1-oxidoreductase (EC 1.1.99.21), encoded by BMULJ_02561. KEGG R02925.
- alpha-D-glucose <-> beta-D-fructofuranose in the intracellular. alpha-D-Glucose aldose-ketose-isomerase (EC 5.3.1.5), encoded by BMULJ_04298. KEGG R00878.
- beta-D-fructofuranose 6-phosphate(2-) <-> D-mannopyranose 6-phosphate(2-) in the intracellular. D-mannose-6-phosphate aldose-ketose-isomerase (EC 5.3.1.8), encoded by BMULJ_03594 or BMULJ_05231 or MetaCyc_GIYO_2621_MONOMER or MetaCyc_GIYO_5227_MONOMER. KEGG R00772, R01819.
- alpha-D-mannose 1-phosphate(2-) <-> D-mannopyranose 6-phosphate(2-) in the intracellular. D-mannose 6-phosphate 1,6-phosphomutase (EC 5.4.2.8), encoded by BMULJ_00739 or MetaCyc_GIYO_739_MONOMER. KEGG R01818.
- H(+) + D-fructofuranose 1,6-bisphosphate(4-) + phosphate <-> diphosphate(3-) + beta-D-fructofuranose 6-phosphate(2-) in the intracellular. diphosphate:D-fructose-6-phosphate 1-phosphotransferase (EC 2.7.1.90), encoded by BMULJ_00860 or BMULJ_05650. KEGG R00764, R02073.
- H(+) + GTP + alpha-D-mannose 1-phosphate(2-) <-> diphosphate(3-) + GDP-alpha-D-mannose in the intracellular. GTP:alpha-D-mannose-1-phosphate guanylyltransferase (EC 2.7.7.13), encoded by BMULJ_03594 or MetaCyc_GIYO_2673_MONOMER. KEGG R00885.
- H2O + GDP-4-dehydro-6-deoxy-alpha-D-mannose(2-) <-> GDP-alpha-D-mannose in the intracellular. GDP-mannose 4,6-hydro-lyase (GDP-4-dehydro-6-deoxy-D-mannose-forming) (EC 4.2.1.47), encoded by BMULJ_03899 or MetaCyc_GIYO_3895_MONOMER or MetaCyc_GIYO_3896_MONOMER. KEGG R00888.
- H(+) + GDP-alpha-D-mannose + phosphate <-> H(+) + GDP(2-) + alpha-D-mannose 1-phosphate(2-) in the intracellular. GDP:D-mannose-1-phosphate guanylyltransferase (EC 2.7.7.22), encoded by BMULJ_03594 or MetaCyc_GIYO_3592_MONOMER or MetaCyc_GIYO_4106_MONOMER. KEGG R00883.
- L-rhamnofuranose <-> L-rhamnopyranose in the intracellular. R02438, no gene assigned. KEGG R02438.

Genes: BMULJ_02588, MetaCyc_GIYO_4488_MONOMER, MetaCyc_GIYO_2586_MONOMER, BMULJ_02238, MetaCyc_GIYO_2236_MONOMER, BMULJ_05650, BMULJ_00860, MetaCyc_GIYO_860_MONOMER, BMULJ_02561, BMULJ_04732, BMULJ_04298, BMULJ_02548, BMULJ_00264, BMULJ_01526, BMULJ_02560, BMULJ_03594, BMULJ_05231, MetaCyc_GIYO_2621_MONOMER, MetaCyc_GIYO_5227_MONOMER, BMULJ_00739, MetaCyc_GIYO_739_MONOMER, BMULJ_03899, MetaCyc_GIYO_3895_MONOMER, MetaCyc_GIYO_3896_MONOMER, MetaCyc_GIYO_2673_MONOMER, MetaCyc_GIYO_3592_MONOMER, MetaCyc_GIYO_4106_MONOMER, MetaCyc_GIYO_5646_MONOMER, MetaCyc_GIYO_5016_MONOMER